Organism: Ostreibacterium oceani. Proteins placed by automatic annotation (unreviewed entries).

Sub-pathway: L-seryl-tRNA(Sec) from L-serine and tRNA(Sec)
Step 1 of 1: serine--tRNA ligase (EC 6.1.1.11). Genes: serS (GCU85_01410, A0A6N7ES73)
  tRNA(Sec) + L-serine + ATP = L-seryl-tRNA(Sec) + AMP + diphosphate + H(+) [RHEA:42580]
  tRNA(Ser) + L-serine + ATP = L-seryl-tRNA(Ser) + AMP + diphosphate + H(+) [RHEA:12292]

Pathway: selenocysteinyl-tRNA(Sec) biosynthesis (aminoacyl-trna biosynthesis) in Ostreibacterium oceani.
